D-glycero-D-manno-heptose 7-phosphate biosynthesis in Pedobacter lusitanus

Class: Carbohydrate biosynthesis. Proteins placed by automatic annotation (unreviewed entries).

Sub-pathway: D-glycero-alpha-D-manno-heptose 7-phosphate and D-glycero-beta-D-manno-heptose 7-phosphate from sedoheptulose 7-phosphate
Step 1 of 1: D-sedoheptulose-7-phosphate isomerase (EC 5.3.1.28). Genes: gmhA (TH53_01135, A0A0D0GWC6)
  2 D-sedoheptulose 7-phosphate = D-glycero-alpha-D-manno-heptose 7-phosphate + D-glycero-beta-D-manno-heptose 7-phosphate [RHEA:27489]
